# Cornified envelope formation - Trichechus manatus latirostris (Florida manatee)
KEGG pathway tmu04382
Organism: Trichechus manatus latirostris (Florida manatee) (Eukaryotes > Animals > Mammals > other Eutheria)
Genes are placed on KEGG's reference pathway by orthology. The organism may not use every step.
Class: Organismal Systems > Development and regeneration

[Interactions and regulation (reference wiring, genes placed by orthology)]
- Key: -> activation, -| inhibition, => induced expression, =| repressed expression, --- binding, -+- dissociation, ..> indirect effect, -/- lost interaction, ... state change.
- Ultra-long-chain omega-hydroxy fatty acid --- the complex of KRT80 group (KRT80, KRT82, 101348645 [KRT2], 101351286 [KRT2]) + DSG1 group (DSG1, DSG2, DSG3, DSG4)

[Genes]
- SPTLC3 (101342409): serine palmitoyltransferase 3 [K00654; EC 2.3.1.50]
- UGCG (101342311): ceramide glucosyltransferase [K00720; EC 2.4.1.80]
- GBA1 (101352490): glucosylceramidase [K01201; EC 3.2.1.45]
- FURIN (101356016): furin [K01349; EC 3.4.21.75]
- CAPN1 (101341766): calpain-1 catalytic subunit [K01367; EC 3.4.22.52]
- BLMH (101345625): bleomycin hydrolase [K01372; EC 3.4.22.40]
- HAL (101346501): histidine ammonia-lyase [K01745; EC 4.3.1.3]
- PPP2R1B (101344236): serine/threonine-protein phosphatase 2A 65 kDa regulatory subunit A beta isoform isoform X3 [K03456]
- PPP2R1A (101347357): serine/threonine-protein phosphatase 2A 65 kDa regulatory subunit A alpha isoform [K03456]
- PPP2R2C (101343363): protein phosphatase 2, regulatory subunit B, gamma [K04354]
- PPP2R2B (101347198): serine/threonine-protein phosphatase 2A 55 kDa regulatory subunit B beta isoform isoform X1 [K04354]
- PPP2R2A (101352293): serine/threonine-protein phosphatase 2A 55 kDa regulatory subunit B alpha isoform isoform X2 [K04354]
- PPP2R2D (101358479): serine/threonine-protein phosphatase 2A 55 kDa regulatory subunit B delta isoform isoform X1 [K04354]
- PPP2CA (101350333): serine/threonine-protein phosphatase 2A catalytic subunit alpha isoform isoform X1 [K04382; EC 3.1.3.16]
- PPP2CB (101358337): serine/threonine-protein phosphatase 2A catalytic subunit beta isoform [K04382; EC 3.1.3.16]
- CASP14 (101357493): caspase 14 [K04401; EC 3.4.22.-]
- KDSR (101347260): 3-dehydrosphinganine reductase [K04708; EC 1.1.1.102]
- TGM1 (101348658): transglutaminase 1 [K05619; EC 2.3.2.13]
- TGM3 (101354954): transglutaminase 3 [K05620; EC 2.3.2.13]
- TGM5 (101360248): transglutaminase 5 [K05622; EC 2.3.2.13]
- ABCA12 (101361008): ATP-binding cassette sub-family A member 12 [K05646]
- TJP1 (101350122): tight junction protein 1 [K05701]
- CLDN3 (101340309): claudin-3 [K06087]
- CLDN4 (101340566): claudin-4 [K06087]
- CLDN23 (101341174): claudin-23 [K06087]
- CLDN15 (101342536): claudin-15 [K06087]
- CLDN5 (101346027): LOW QUALITY PROTEIN: claudin-5 [K06087]
- CLDN2 (101346063): claudin-2 [K06087]
- CLDN19 (101347064): claudin-19 isoform X1 [K06087]
- CLDN20 (101347717): claudin-20 [K06087]
- 101348240: claudin-8 [K06087]
- CLDN16 (101348780): LOW QUALITY PROTEIN: claudin-16 [K06087]
- CLDN1 (101349039): claudin-1 [K06087]
- CLDN10 (101349513): claudin-10 isoform X1 [K06087]
- CLDN25 (101352970): LOW QUALITY PROTEIN: putative claudin-25 [K06087]
- CLDN12 (101354352): claudin-12 [K06087]
- CLDN11 (101355465): claudin-11 [K06087]
- CLDN18 (101356055): claudin-18 [K06087]
- CLDN24 (101356848): putative claudin-24 [K06087]
- 101357857: claudin-22 [K06087]
- CLDN7 (101358927): claudin-7 [K06087]
- CLDN14 (101360113): claudin-14 [K06087]
- CLDN9 (101361504): claudin-9 [K06087]
- CLDN6 (101361759): claudin-6 [K06087]
- OCLN (101344856): occludin [K06088]
- COL4A1 (101345305): collagen alpha-1(IV) chain [K06237]
- COL4A2 (101345564): collagen alpha-2(IV) chain [K06237]
- COL4A6 (101349706): collagen alpha-6(IV) chain [K06237]
- COL4A5 (101349964): collagen alpha-5(IV) chain isoform X2 [K06237]
- COL4A3 (101355897): collagen alpha-3(IV) chain [K06237]
- COL4A4 (101358346): collagen alpha-4(IV) chain [K06237]
- LAMA3 (101356677): laminin subunit alpha-3 isoform X1 [K06240]
- LAMA5 (101357684): laminin subunit alpha-5 [K06240]
- LAMB3 (101340544): laminin subunit beta-3 [K06244]
- LAMC2 (101360565): laminin subunit gamma-2 [K06246]
- ITGA6 (101342079): integrin alpha-6 isoform X1 [K06485]
- ITGB4 (101357545): integrin beta-4 isoform X2 [K06525]
- DSG1 (101349153): desmoglein-1 [K07596]
- DSG2 (101351801): desmoglein-2 [K07597]
- DSG3 (101352059): desmoglein 3 [K07598]
- DSG4 (101352313): desmoglein 4 [K07599]
- DSC1 (101349410): desmocollin 1 [K07600]
- COL17A1 (101361229): collagen type XVII alpha [K07603]
- KRT24 (101343511): keratin, type I cytoskeletal 24 [K07604]
- 101343779: keratin, type I cytoskeletal 25 [K07604]
- 101344036: keratin, type I cytoskeletal 26 [K07604]
- 101344301: keratin, type I cytoskeletal 27 [K07604]
- 101344543: LOW QUALITY PROTEIN: keratin, type I cytoskeletal 28 [K07604]
- KRT12 (101344788): keratin, type I cytoskeletal 12 [K07604]
- KRT23 (101345036): keratin, type I cytoskeletal 23 [K07604]
- 101348742: keratin, type I cytoskeletal 17 isoform X2 [K07604]
- 101349001: keratin, type I cytoskeletal 16 [K07604]
- 101349261: keratin, type I cytoskeletal 14 [K07604]
- KRT15 (101349511): keratin, type I cytoskeletal 15 [K07604]
- 101349771: keratin, type I cuticular Ha5 [K07604]
- 101350024: keratin, type I cuticular Ha6 [K07604]
- 101350270: LOW QUALITY PROTEIN: keratin, type I cuticular Ha4 [K07604]
- 101350527: keratin, type I cuticular Ha3-I-like [K07604]
- 101350778: keratin, type I cuticular Ha3-I [K07604]
- KRT18 (101355511): keratin, type I cytoskeletal 18 [K07604]
- 101356185: LOW QUALITY PROTEIN: keratin, type I cytoskeletal 42-like [K07604]
- KRT19 (101356439): keratin, type I cytoskeletal 19 [K07604]
- KRT32 (101356699): keratin, type I cuticular Ha2 [K07604]
- 101356941: LOW QUALITY PROTEIN: keratin, type I cuticular Ha8-like [K07604]
- 101357187: keratin, type I cuticular Ha7 [K07604]
- 101357437: keratin, type I cuticular Ha1 [K07604]
- 101357804: keratin, type I cytoskeletal 10 [K07604]
- KRT20 (101358059): keratin, type I cytoskeletal 20 [K07604]
- KRT40 (101358314): keratin, type I cytoskeletal 40 [K07604]
- KRT13 (105756953): keratin, type I cytoskeletal 13 [K07604]
- KRT80 (101347121): keratin, type II cytoskeletal 80 [K07605]
- 101348645: keratin, type II cuticular Hb5 isoform X1 [K07605]
- KRT82 (101349158): LOW QUALITY PROTEIN: keratin, type II cuticular Hb2 [K07605]
- 101351286: LOW QUALITY PROTEIN: keratin, type II cytoskeletal 2 epidermal [K07605]
- ALOX12B (101348682): arachidonate 12-lipoxygenase (R-type) [K08021; EC 1.13.11.-]
- PRSS8 (101357667): prostasin [K08664; EC 3.4.21.-]
- ST14 (101354762): suppressor of tumorigenicity protein 14 [K08670; EC 3.4.21.109]
- PCSK6 (101351134): proprotein convertase subtilisin/kexin type 6 [K08672; EC 3.4.21.-]
- EPHX2 (101343713): bifunctional epoxide hydrolase 2 [K08726; EC 3.3.2.10, 3.1.3.76]
- SLC27A1 (101346772): long-chain fatty acid transport protein 1 [K08745; EC 6.2.1.-]
- SLC27A4 (101352359): long-chain fatty acid transport protein 4 [K08745; EC 6.2.1.-]
- JUP (101355667): junction plakoglobin [K10056]
- ELOVL1 (101342815): elongation of very long chain fatty acids protein 1 [K10247; EC 2.3.1.199]
- ELOVL4 (101360177): elongation of very long chain fatty acids protein 4 [K10249; EC 2.3.1.199]
- DSP (101354982): desmoplakin isoform X1 [K10381]
- DST (101352926): dystonin [K10382]
- EVPL (101355340): envoplakin [K10383]
- LORICRIN (105756891): loricrin [K10385]
- PPL (101350040): periplakin [K10386]
- PKP1 (101345879): plakophilin 1 [K10387]
- PLEC (101348801): plectin isoform X1 [K10388]
- PPP2R3A (101353925): serine/threonine-protein phosphatase 2A regulatory subunit B'' subunit alpha isoform X1 [K11583]
- PPP2R3C (101356463): serine/threonine-protein phosphatase 2A regulatory subunit B'' subunit gamma isoform X1 [K11583]
- PPP2R3B (101360090): serine/threonine-protein phosphatase 2A regulatory subunit B'' subunit beta [K11583]
- PPP2R5B (101345308): serine/threonine-protein phosphatase 2A 56 kDa regulatory subunit beta isoform [K11584]
- PPP2R5E (101349860): serine/threonine-protein phosphatase 2A 56 kDa regulatory subunit epsilon isoform isoform X1 [K11584]
- PPP2R5C (101350461): serine/threonine-protein phosphatase 2A 56 kDa regulatory subunit gamma isoform isoform X4 [K11584]
- PPP2R5A (101353776): serine/threonine-protein phosphatase 2A 56 kDa regulatory subunit alpha isoform [K11584]
- PPP2R5D (101355704): serine/threonine-protein phosphatase 2A 56 kDa regulatory subunit delta isoform [K11584]
- PKP2 (101353217): plakophilin-2 isoform X1 [K12642]
- ABHD5 (101357752): abhydrolase domain-containing protein 5 [K13699; EC 2.3.1.51]
- COL7A1 (101341873): collagen type VII alpha [K16628]
- PNPLA1 (101340560): omega-hydroxyceramide transacylase [K16813; EC 2.3.1.296]
- GBA2 (101352347): non-lysosomal glucosylceramidase [K17108; EC 3.2.1.45]
- S100A10 (101361058): protein S100-A10 [K17274]
- 101357406: ultra-long-chain fatty acid omega-hydroxylase [K17731; EC 1.14.14.177]
- TCHH (101359515): trichohyalin [K18626]
- ALOXE3 (101348431): hydroperoxy icosatetraenoate dehydratase/isomerase [K18684; EC 4.2.1.152, 5.4.4.7]
- S100A8 (101349849): protein S100-A8 [K21127]
- S100A9 (101359068): protein S100-A9 [K21128]
- EPHX3 (101356492): epoxide hydrolase 3 [K22368; EC 3.3.2.10]
- CDSN (101343832): corneodesmosin [K23457]
- S100A1 (101347553): protein S100-A1 [K23758]
- S100A2 (101357512): protein S100-A2 [K23759]
- S100A3 (101348052): protein S100-A3 [K23760]
- 101348309: protein S100-A4 [K23761]
- S100A5 (101348563): protein S100-A5 [K23762]
- S100A6 (101348814): protein S100-A6 [K23764]
- 101358540: protein S100-A12-like [K23766]
- S100A16 (101347804): protein S100-A16 [K23768]
- TCHHL1 (101360810): trichohyalin-like protein 1 [K23769]
- SDR9C7 (101345640): short-chain dehydrogenase/reductase family 9C member 7 [K24425; EC 1.1.1.-]
- ASPRV1 (101356425): retroviral-like aspartic protease 1 [K24552; EC 3.4.23.-]
- CERS3 (101341813): very-long-chain ceramide synthase / ultra-long-chain ceramide synthase [K24622; EC 2.3.1.297, 2.3.1.298]
- IVL (101358467): involucrin [K28330]
- 101351838: late cornified envelope protein 3D-like [K28332]
- KAZN (101359101): kazrin [K28344]
- PKP3 (101342139): plakophilin 3 [K28841]
